Organism: Prevotella multiformis DSM 16608. Proteins placed by automatic annotation (unreviewed entries).

Sub-pathway: glycine from L-serine
Step 1 of 1: glycine hydroxymethyltransferase (EC 2.1.2.1). Genes: glyA (HMPREF9141_0989, F0F5X3)
  (6R)-5,10-methylene-5,6,7,8-tetrahydrofolate + glycine + H2O = (6S)-5,6,7,8-tetrahydrofolate + L-serine [RHEA:15481]

Pathway: glycine biosynthesis (amino-acid biosynthesis) in Prevotella multiformis DSM 16608.
